# Redox homeostasis > glutathione-based redox regulation > glutathione biosynthesis > glutathione synthetase (GS)

Organism: Cardamine hirsuta
Source: MapMan bin assignment (PLAZA 5.0)

Genes assigned to this bin (1):
- CARHR185970

Identifier: 10.3.1.2
Parent bin: Redox homeostasis > glutathione-based redox regulation > glutathione biosynthesis
